A KEGG organism pathway
Organism: Paenalkalicoccus suaedae (Prokaryotes > Bacteria > Bacilli > Paenalkalicoccus)
Derived from the reference map by orthology, which does not show that the pathway is active here.

Genes
  FLK61_37780: undecaprenyl/decaprenyl-phosphate alpha-N-acetylglucosaminyl 1-phosphate transferase [K02851; EC 2.7.8.33, 2.7.8.35]
  cysE (FLK61_23030): serine O-acetyltransferase [K00640; EC 2.3.1.30]

Name of this pathway: Exopolysaccharide biosynthesis - Paenalkalicoccus suaedae
KEGG pathway psua00543
Class: Metabolism > Glycan biosynthesis and metabolism

Extracellular polysaccharides or exopolysaccharides (EPS) are diverse macromolecules synthesized by microorganisms and secreted into the surrounding environment. Major parts of biofilms for bacterial communities are formed by exopolysaccharides, such as colonic acid, alginate, Psl polysaccharide, poly-N-acetyl-glucosamine and vibrio polysaccharide. Other examples of EPSs include amylovoran and stewartan in plant-pathogenic bacteria, as well as industrially used xanthan.
